N(7)-methylguanine-tRNA biosynthesis in Phellinidium pouzarii

Class: tRNA modification. Proteins placed by automatic annotation (unreviewed entries).

Member: tRNA (guanine(46)-N(7))-methyltransferase (EC 2.1.1.33). Genes: TRM8 (EW145_g934, A0A4S4LI91)
  guanosine(46) in tRNA + S-adenosyl-L-methionine = N(7)-methylguanosine(46) in tRNA + S-adenosyl-L-homocysteine [RHEA:42708]
